Organism: Pseudomonas kairouanensis. Proteins placed by automatic annotation (unreviewed entries).

Sub-pathway: L-glutamate 5-semialdehyde from L-glutamate
Step 1 of 2: glutamate 5-kinase (EC 2.7.2.11). Genes: proB (DYL59_14930, A0A4Z0ARA2)
  L-glutamate + ATP = L-glutamyl 5-phosphate + ADP [RHEA:14877]
Step 2 of 2: glutamate-5-semialdehyde dehydrogenase (EC 1.2.1.41). Genes: proA (DYL59_23595, A0A4Z0AH67)
  L-glutamate 5-semialdehyde + phosphate + NADP(+) = L-glutamyl 5-phosphate + NADPH + H(+) [RHEA:19541]

Sub-pathway: L-proline from L-glutamate 5-semialdehyde
Step 1 of 1: pyrroline-5-carboxylate reductase (EC 1.5.1.2). Genes: proC (DYL59_17550, A0A4Z0ANV5)
  L-proline + NAD(+) = (S)-1-pyrroline-5-carboxylate + NADH + 2 H(+) [RHEA:14105]
  L-proline + NADP(+) = (S)-1-pyrroline-5-carboxylate + NADPH + 2 H(+) [RHEA:14109]

Pathway: L-proline biosynthesis (amino-acid biosynthesis) in Pseudomonas kairouanensis.
